A KEGG organism pathway
Organism: Rhodococcus ruber (Prokaryotes > Bacteria > Actinomycetota > Rhodococcus)
Derived from the reference map by orthology, which does not show that the pathway is active here.

Reactions
  2-Oxo-3-hydroxy-4-phosphobutanoate <=> O-Phospho-4-hydroxy-L-threonine. O-Phospho-4-hydroxy-L-threonine + 2-Oxoglutarate <=> 2-Oxo-3-hydroxy-4-phosphobutanoate + L-Glutamate (R05085, EC 2.6.1.52). Catalysed by phosphoserine aminotransferase: CS378_21365.
  Pyridoxine phosphate => Pyridoxal phosphate. Pyridoxine phosphate + Oxygen <=> Hydrogen peroxide + Pyridoxal phosphate (R00278, EC 1.4.3.5). Catalysed by pyridoxamine 5'-phosphate oxidase: pdxH (CS378_21375).
  D-Ribose 5-phosphate + D-Glyceraldehyde 3-phosphate + L-Glutamine => Pyridoxal phosphate. D-Ribose 5-phosphate + D-Glyceraldehyde 3-phosphate + L-Glutamine <=> Pyridoxal phosphate + L-Glutamate + 3 H2O + Orthophosphate (R10089, EC 4.3.3.6). Catalysed by pyridoxal 5'-phosphate synthase pdxS subunit: CS378_02220; pyridoxal 5'-phosphate synthase pdxT subunit: CS378_02230.
  O-Phospho-4-hydroxy-L-threonine => 4-Hydroxy-L-threonine. O-Phospho-4-hydroxy-L-threonine + H2O <=> 4-Hydroxy-L-threonine + Orthophosphate (R05086, EC 4.2.3.1). Catalysed by threonine synthase: CS378_25115.
  Pyridoxal => Pyridoxal phosphate. ATP + Pyridoxal <=> ADP + Pyridoxal phosphate (R00174, EC 2.7.1.35). Catalysed by pyridoxine kinase: thiD (CS378_12680).
  Pyridoxine <=> Pyridoxal. Pyridoxine + Oxygen <=> Pyridoxal + Hydrogen peroxide (R01711, EC 1.4.3.5). Catalysed by pyridoxamine 5'-phosphate oxidase: pdxH.
  Pyridoxine => Pyridoxine phosphate. ATP + Pyridoxine <=> ADP + Pyridoxine phosphate (R01909, EC 2.7.1.35). Catalysed by pyridoxine kinase: thiD.
  Pyridoxamine phosphate => Pyridoxal phosphate. Pyridoxamine phosphate + H2O + Oxygen <=> Pyridoxal phosphate + Ammonia + Hydrogen peroxide (R00277, EC 1.4.3.5). Catalysed by pyridoxamine 5'-phosphate oxidase: pdxH.
  Pyridoxamine <=> Pyridoxal. Pyridoxamine + H2O + Oxygen <=> Pyridoxal + Ammonia + Hydrogen peroxide (R01710, EC 1.4.3.5). Catalysed by pyridoxamine 5'-phosphate oxidase: pdxH.
  Pyridoxamine => Pyridoxamine phosphate. ATP + Pyridoxamine <=> ADP + Pyridoxamine phosphate (R02493, EC 2.7.1.35). Catalysed by pyridoxine kinase: thiD.

The pathway described above: Vitamin B6 metabolism - Rhodococcus ruber
KEGG pathway rrz00750
Class: Metabolism > Metabolism of cofactors and vitamins

Modules complete in this genome
  Pyridoxal phosphate biosynthesis, R5P + glyceraldehyde-3P + glutamine => pyridoxal-P (M00916)
